CTP biosynthesis via de novo pathway in Aquimarina aggregata

Class: Pyrimidine metabolism. Proteins placed by automatic annotation (unreviewed entries).

Sub-pathway: UDP from UMP (UMPK route)
Step 1 of 1: UMP kinase (EC 2.7.4.22). Genes: pyrH (AWE51_12390, A0A162CM95)
  UMP + ATP = UDP + ADP [RHEA:24400]

Sub-pathway: CTP from UDP
Step 2 of 2: CTP synthase (glutamine hydrolyzing) (EC 6.3.4.2). Genes: pyrG (AWE51_04595, A0A163A3J3)
  UTP + L-glutamine + ATP + H2O = CTP + L-glutamate + ADP + phosphate + 2 H(+) [RHEA:26426]
  L-glutamine + H2O = L-glutamate + NH4(+) [RHEA:15889]
  UTP + NH4(+) + ATP = CTP + ADP + phosphate + 2 H(+) [RHEA:16597]
